Target: Edf1
Organism: Mus musculus (translated from human by orthology)
Evidence: text mining, prediction, high-throughput screens or automatic expansion of pathway diagrams; not curated as such by hand
Identifier: Q9JMG1
Protein name: Endothelial differentiation-related factor 1

Text-mined or predicted regulation:
1. Tbp (TATA-box-binding protein) induces transcription of Edf1 [ExTRI; PMID 8164657, 9710580]
2. Gata4 (Transcription factor GATA-4) induces transcription of Edf1 [ExTRI; PMID 12729799]
3. Sp1 induces transcription of Edf1 [ExTRI, GEREDB; PMID 16567061]
4. Sp3 (Transcription factor Sp3) induces transcription of Edf1 [ExTRI; PMID 16567061]
5. Transcription factors without a cited paper, each regulates transcription of Edf1: Cebpa, E2f4, Egr1, Esr1, Ets1, Fos, Tfap2c [PAZAR, DoRothEA confidence D]; Zfx [ReMap, DoRothEA confidence D]